Peptidoglycan recycling in Serratia odorifera DSM 4582

Class: Cell wall biogenesis. Proteins placed by automatic annotation (unreviewed entries).

Member: anhydro-N-acetylmuramic acid kinase (EC 2.7.1.170). Genes: anmK (HMPREF0758_3902, D4E6V2)
  1,6-anhydro-N-acetyl-beta-muramate + ATP + H2O = N-acetyl-D-muramate 6-phosphate + ADP + H(+) [RHEA:24952]
Member: UDP-N-acetylmuramate L-alanyl-gamma-D-glutamyl-meso-2,6-diaminoheptanedioate ligase (EC 6.3.2.45). Genes: mpl (HMPREF0758_0829, D4DY46)
  UDP-N-acetyl-alpha-D-muramate + L-alanyl-gamma-D-glutamyl-meso-2,6-diaminopimelate + ATP = UDP-N-acetyl-alpha-D-muramoyl-L-alanyl-gamma-D-glutamyl-meso-2,6-diaminopimelate + ADP + phosphate + H(+) [RHEA:29563]
Other members. Genes: nagZ (HMPREF0758_4172, D4E7M2)
